L-serine biosynthesis in Dictyobacter aurantiacus

Class: Amino-acid biosynthesis. Proteins placed by automatic annotation (unreviewed entries).

Sub-pathway: L-serine from 3-phospho-D-glycerate
Step 1 of 3: phosphoglycerate dehydrogenase (EC 1.1.1.95); 2-oxoglutarate reductase (EC 1.1.1.399). Genes: KDAU_39710 (A0A401ZIG3)
  (2R)-3-phosphoglycerate + NAD(+) = 3-phosphooxypyruvate + NADH + H(+) [RHEA:12641]
  (R)-2-hydroxyglutarate + NAD(+) = 2-oxoglutarate + NADH + H(+) [RHEA:49612]
